Organism: Nocardia speluncae. Proteins placed by automatic annotation (unreviewed entries).

Sub-pathway: protein N(6)-(lipoyl)lysine from octanoyl-[acyl-carrier-protein]
Step 1 of 2: lipoyl(octanoyl) transferase (EC 2.3.1.181). Genes: lipB (HGA13_27015, A0A846XPT2)
  octanoyl-[ACP] + L-lysyl-[protein] = N(6)-octanoyl-L-lysyl-[protein] + holo-[ACP] + H(+) [RHEA:17665]
Step 2 of 2: lipoyl synthase (EC 2.8.1.8). Genes: lipA (HGA13_27020, A0A846XM81)
  [[Fe-S] cluster scaffold protein carrying a second [4Fe-4S](2+) cluster] + N(6)-octanoyl-L-lysyl-[protein] + 2 oxidized [2Fe-2S]-[ferredoxin] + 2 S-adenosyl-L-methionine + 4 H(+) = [[Fe-S] cluster scaffold protein] + N(6)-[(R)-dihydrolipoyl]-L-lysyl-[protein] + 4 Fe(3+) + 2 hydrogen sulfide + 2 5'-deoxyadenosine + 2 L-methionine + 2 reduced [2Fe-2S]-[ferredoxin] [RHEA:16585]

Pathway: protein lipoylation via endogenous pathway (protein modification) in Nocardia speluncae.
